Glycerol degradation I

Organism: Oryza meridionalis
Source: Plant Reactome R-OME-1119321; GO: glycerol catabolic process (GO:0019563)

Inferred computationally, by protein orthology, from the curated rice pathway; names of forms and residue numbers follow that pathway's proteins.

Part of: Carbohydrate metabolism

Steps in order:

Reaction 1: Glycerol kinase
ATP + Glycerol -> ADP + G3P
Compartment: cytosol
Catalysed by: glycerol kinase, glycerol kinase activity (EC 2.7.1.30)
Where:
  G3P = sn-glycerol 3-phosphate(2-)
  glycerol kinase = any of OMERI04G22790, OMERI02G06780
Leads to: step 2

Reaction 2: Glycerol-3-phosphate dehydrogenase
G3P + ubiquinone -> DHAP + ubiquinol
Compartment: cytosol
Catalysed by: OMERI04G04720, glycerol-3-phosphate dehydrogenase (quinone) activity (EC 1.1.5.3)
Where:
  ubiquinone = ubiquinones
  DHAP = glycerone phosphate(2-)

Genes (3): OMERI02G06780, OMERI04G04720, OMERI04G22790